# RNA degradation - Falco rusticolus (gyrfalcon)
KEGG pathway frs03018
Organism: Falco rusticolus (gyrfalcon) (Eukaryotes > Animals > Birds > Falconiformes)
Derived from the reference map by orthology, which does not show that the pathway is active here.
Only part of this genome's gene assignments is listed here.
Class: Genetic Information Processing > Folding, sorting and degradation

## Genes
  PFKP (119147606): 6-phosphofructokinase 1 [K00850; EC 2.7.1.11]
  PFKM (119159133): 6-phosphofructokinase 1 [K00850; EC 2.7.1.11]
  PNPT1 (119156139): polyribonucleotide nucleotidyltransferase [K00962; EC 2.7.7.8]
  PARN (119146481): poly(A)-specific ribonuclease [K01148; EC 3.1.13.4]
  PNLDC1 (119150331): poly(A)-specific ribonuclease [K01148; EC 3.1.13.4]
  HSPA9 (119152200): molecular chaperone DnaK [K04043]
  HSPD1 (119151967): chaperonin GroEL [K04077; EC 5.6.1.7]
  EXOSC1 (119153993): exosome complex component CSL4 [K07573]
  DCPS (119158182): m7GpppX diphosphatase [K12584; EC 3.6.1.59]
  EXOSC8 (119143191): exosome complex component RRP43 [K12586]
  EXOSC10 (119145565): exosome complex exonuclease RRP6 [K12591; EC 3.1.13.-]
  MPHOSPH6 (119157613): M-phase phosphoprotein 6, animal type [K12593]
  MTREX (119141304): ATP-dependent RNA helicase DOB1 [K12598; EC 5.6.2.6]
  SKIC3 (119141029): superkiller protein 3 [K12600]
  SKIC8 (119151068): WD repeat-containing protein 61 [K12602]
  CNOT1 (119157618): CCR4-NOT transcription complex subunit 1 [K12604]
  CNOT2 (119147997): CCR4-NOT transcription complex subunit 2 [K12605]
  DDX6 (119158311): ATP-dependent RNA helicase DDX6/DHH1 [K12614; EC 5.6.2.7]
  PATL1 (119154940): DNA topoisomerase 2-associated protein PAT1 [K12617]
  XRN2 (119156097): 5'-3' exoribonuclease 2 [K12619; EC 3.1.13.-]
  LSM3 (119147629): U6 snRNA-associated Sm-like protein LSm3 [K12622]
  LSM4 (119146112): U6 snRNA-associated Sm-like protein LSm4 [K12623]
  119145112: U6 snRNA-associated Sm-like protein LSm5 [K12624]
  LSM5 (119147564): U6 snRNA-associated Sm-like protein LSm5 [K12624]
  LSM6 (119152026): U6 snRNA-associated Sm-like protein LSm6 [K12625]
  LSM7 (119147553): U6 snRNA-associated Sm-like protein LSm7 [K12626]
  PABPC1 (119144673): polyadenylate-binding protein [K13126]
  PABPC4 (119144863): polyadenylate-binding protein [K13126]
  PABPC1L (119155126): polyadenylate-binding protein [K13126]
